2598458.3 (emmamglass/ProbioticsAndWomensHealth): Aminobenzoate degradation
Organism: Cohnella cholangitidis
6 reactions and 14 genes.
The model file names no subsystems; reactions are grouped by the subsystem or pathway that their identifiers have in BiGG, VMH, KEGG or MetaCyc, so a group may be only a fragment of its pathway.
The model names genes by KEGG entries, such as pstg:E8M01_18255. These are probably homologs, not this organism's own genes.

1. vanillin:NAD oxidoreductase, EC 1.2.1.67
   Vanillin + H2O + NAD ⇌ Vanillate + NADH + 2 H+  (cytosol)
   Genes: pstg:E8M01_18255 or phr:C6569_00880

2. Acylamide aminohydrolase, EC 3.5.1.4
   Benzamide + H2O → Benzoate + NH3  (cytosol)
   Genes: paeq:R50912_07745 or pjd:Pjdr2_0528 or pbd:PBOR_08505 or vei:Veis_0353 or fbt:D770_25305 or lagg:B0E33_10030 or paej:H70737_07045

3. 4-Nitrophenylphosphatase, EC 3.1.3.1, 3.1.3.2, 3.1.3.41
   4-Nitrophenyl phosphate + H2O ⇌ PNP + Phosphate  (cytosol)
   Genes: cohn:KCTCHS21_30630 or nph:NP_2774A

4. 4-Hydroxybenzoate Carboxy-Lyase (Phenol-Forming), EC 4.1.1.61
   4-Hydroxybenzoate + H+ → Phenol + CO2  (cytosol)
   Genes: cohn:KCTCHS21_25960

5. rxn07541, EC 1.7.1.-
   o-Nitrobenzoate + 2 NADPH + 2 H+ ⇌ o-Hydroxylaminobenzoate + H2O + 2 NADP  (cytosol)
   Genes: ag:BAF56676

6. (S)-2-Hydroxy-2-Phenylacetate:Acceptor 2-Oxidoreductase, EC 1.1.99.31
   (S)-Mandelate + FMN ⇌ FMNH2 + Benzoylformate  (cytosol)
   Genes: bhm:D558_0941

Genes: pstg:E8M01_18255, phr:C6569_00880, paeq:R50912_07745, pjd:Pjdr2_0528, pbd:PBOR_08505, vei:Veis_0353, fbt:D770_25305, lagg:B0E33_10030, paej:H70737_07045, cohn:KCTCHS21_30630, nph:NP_2774A, cohn:KCTCHS21_25960, ag:BAF56676, bhm:D558_0941